A KEGG organism pathway
Organism: Roseinatronobacter bogoriensis subsp. barguzinensis (Prokaryotes > Bacteria > Alphaproteobacteria > Roseinatronobacter)
Derived from the reference map by orthology, which does not show that the pathway is active here.

## Reaction sequence 1 (genes listed for only part of it)
Step 1: UDP-N-acetyl-alpha-D-glucosamine => UDP-3-O-(3-hydroxytetradecanoyl)-N-acetylglucosamine. (3R)-3-Hydroxytetradecanoyl-[acyl-carrier protein] + UDP-N-acetyl-alpha-D-glucosamine <=> Acyl-carrier protein + UDP-3-O-(3-hydroxytetradecanoyl)-N-acetylglucosamine (R04567, EC 2.3.1.129). Catalysed by UDP-N-acetylglucosamine acyltransferase: BG454_12825.
Step 2: UDP-3-O-(3-hydroxytetradecanoyl)-N-acetylglucosamine => UDP-3-O-(3-hydroxytetradecanoyl)-D-glucosamine. UDP-3-O-(3-hydroxytetradecanoyl)-N-acetylglucosamine + H2O <=> UDP-3-O-(3-hydroxytetradecanoyl)-D-glucosamine + Acetate (R04587, EC 3.5.1.108). Catalysed by UDP-3-O-[3-hydroxymyristoyl] N-acetylglucosamine deacetylase: BG454_09015.
Step 3: UDP-3-O-(3-hydroxytetradecanoyl)-D-glucosamine => UDP-2,3-bis(3-hydroxytetradecanoyl)glucosamine. UDP-3-O-(3-hydroxytetradecanoyl)-D-glucosamine + (3R)-3-Hydroxytetradecanoyl-[acyl-carrier protein] <=> UDP-2,3-bis(3-hydroxytetradecanoyl)glucosamine + Acyl-carrier protein (R04550, EC 2.3.1.191). Catalysed by UDP-3-O-[3-hydroxymyristoyl] glucosamine N-acyltransferase: BG454_11210.
Step 4: UDP-2,3-bis(3-hydroxytetradecanoyl)glucosamine => Lipid X. UDP-2,3-bis(3-hydroxytetradecanoyl)glucosamine + H2O <=> UMP + Lipid X (R04549, EC 3.6.1.54). Catalysed by UDP-2,3-diacylglucosamine hydrolase: BG454_12820.
Step 5: UDP-2,3-bis(3-hydroxytetradecanoyl)glucosamine + Lipid X => Lipid A disaccharide. UDP-2,3-bis(3-hydroxytetradecanoyl)glucosamine + Lipid X <=> UDP + Lipid A disaccharide (R04606, EC 2.4.1.182). Catalysed by lipid-A-disaccharide synthase: lpxB (BG454_12815).
Step 6: Lipid A disaccharide => 2,3,2'3'-Tetrakis(3-hydroxytetradecanoyl)-D-glucosaminyl-1,6-beta-D-glucosamine 1,4'-bisphosphate. ATP + Lipid A disaccharide <=> ADP + 2,3,2'3'-Tetrakis(3-hydroxytetradecanoyl)-D-glucosaminyl-1,6-beta-D-glucosamine 1,4'-bisphosphate (R04657, EC 2.7.1.130). Catalysed by tetraacyldisaccharide 4'-kinase: BG454_14685.
Step 7: 2,3,2'3'-Tetrakis(3-hydroxytetradecanoyl)-D-glucosaminyl-1,6-beta-D-glucosamine 1,4'-bisphosphate => 3-Deoxy-D-manno-octulosonyl-lipid IV(A). 2,3,2'3'-Tetrakis(3-hydroxytetradecanoyl)-D-glucosaminyl-1,6-beta-D-glucosamine 1,4'-bisphosphate + CMP-3-deoxy-D-manno-octulosonate <=> 3-Deoxy-D-manno-octulosonyl-lipid IV(A) + CMP (R04658, EC 2.4.99.12). Catalysed by 3-deoxy-D-manno-octulosonic-acid transferase: BG454_14690.
Step 8: 3-Deoxy-D-manno-octulosonyl-lipid IV(A) => KDO2-lipid IVA. 3-Deoxy-D-manno-octulosonyl-lipid IV(A) + CMP-3-deoxy-D-manno-octulosonate <=> KDO2-lipid IVA + CMP (R05074, EC 2.4.99.13). Catalysed by 3-deoxy-D-manno-octulosonic-acid transferase: BG454_14690.
Step 9: KDO2-lipid IVA => Lauroyl-KDO2-lipid IV(A). Dodecanoyl-[acyl-carrier protein] + KDO2-lipid IVA <=> Lauroyl-KDO2-lipid IV(A) + Acyl-carrier protein (R05146, EC 2.3.1.241). Catalysed by Kdo2-lipid IVA lauroyltransferase/acyltransferase: BG454_04365.
Step 10: Lauroyl-KDO2-lipid IV(A) => KDO2-lipid A. Reaction R05075. No gene is listed for this step.

## Further reactions
  D-Arabinose 5-phosphate => 3-Deoxy-D-manno-octulosonate 8-phosphate. 3-Deoxy-D-manno-octulosonate 8-phosphate + Orthophosphate <=> Phosphoenolpyruvate + D-Arabinose 5-phosphate + H2O (R03254, EC 2.5.1.55). Catalysed by 2-dehydro-3-deoxyphosphooctonate aldolase (KDO 8-P synthase): BG454_02765.
  3-Deoxy-D-manno-octulosonate => CMP-3-deoxy-D-manno-octulosonate. CTP + 3-Deoxy-D-manno-octulosonate <=> Diphosphate + CMP-3-deoxy-D-manno-octulosonate (R03351, EC 2.7.7.38). Catalysed by 3-deoxy-manno-octulosonate cytidylyltransferase (CMP-KDO synthetase): BG454_18155, BG454_02770.
  Octadecanoyl-[acyl-carrier protein] + H. pylori KDO2-lipid IVA <=> Stearoyl-KDO2-lipid IVA + Acyl-carrier protein (R12193, EC 2.3.1.-). Catalysed by Kdo2-lipid IVA lauroyltransferase/acyltransferase: BG454_04365.
  3-Deoxy-D-manno-octulosonyl-lipid IV(A) + CMP-3-deoxy-D-manno-octulosonate <=> Di[3-deoxy-D-manno-octulosonyl]-lipid IV(A) + CMP (R06285, EC 2.4.99.13). Catalysed by 3-deoxy-D-manno-octulosonic-acid transferase: BG454_14690.

The pathway described above: Lipopolysaccharide biosynthesis - Roseinatronobacter bogoriensis subsp. barguzinensis
KEGG pathway rbg00540
Class: Metabolism > Glycan biosynthesis and metabolism
